baicalein metabolism

Organism: Dianthus caryophyllus
Source: CarnationCyc enzyme list, placed on PMN pathways by enzyme name (computationally predicted pathway/genome database)

Identifier: PWY-7212
Pathway class: Flavone Biosynthesis
Linked pathways: baicalin -> baicalein degradation (hydrogen peroxide detoxification); chrysin -> chrysin biosynthesis
Expected taxonomic range: Viridiplantae
Expected taxonomic range: Viridiplantae
References: PMID 20708926, 7312987, 1313232, 9066718, 8390669, 23339711, 10724177, 8593473, 10872235, 10858442

Summary (from the reference record of this pathway):
Scutellaria baicalensis (Baikal skullcap), a species of the Lamiacea family, belongs to the 50 most important medicinal herbs used in traditional Chinese medicine. Especially the roots of this plant are rich on flavones which are characteristic tracer compounds in Scutellaria plants. The flavone aglycones and glucuronides baicalin, baicalein, wogonin 7-O-β-D-glucuronate and wogonin (see wogonin metabolism) are the most extensively studied flavones from Scutellaria and have shown interesting pharmacological properties [PMID 20708926]. Baicalein is more effective than baicalin and has demonstrated antibacterial [PMID 7312987], antiviral [PMID 1313232] and anticancer [PMID 9066718] properties. In addition baicalein was shown to stimulate the chloride secretion in marine vertebrates [PMID 8390669] and activates transcription factors involved in signaling pathways [PMID 23339711]. The metabolism of baicalein comprises 7-O-glucurosylation [PMID 10724177], deglucuronidation, [PMID 8593473], [PMID 10858442] and 7-O-glucosylation [PMID 10872235] reactions. Notably, the baicalin glucurosidase will generate more baicalein, which is usually present in Scutellaria at much lower concentrations than baicalin and might be a first plant defense response to deter pathogens [PMID 20708926]. Moreover, it appears that the baicalin glucurosidase reaction is involved in a novel hydrogen peroxide detoxification pathway (see baicalein degradation (hydrogen peroxide detoxification)).

Reactions in order:
1. baicalin + H2O => baicalein + D-glucopyranuronate (EC 3.2.1.167; RXN-11760)
   no enzyme is linked to this step in the database
   follows step 3
2. chrysin + NADPH + dioxygen + 2 H+ => baicalein + NADP+ + H2O (EC 1.14.13.-; RXN-14237)
   no enzyme is linked to this step in the database
3. UDP-α-D-glucuronate + baicalein => H+ + UDP + baicalin (EC 2.4.1.253; RXN-11755)
   no enzyme is linked to this step in the database
   follows step 1
4. UDP-α-D-glucose + baicalein => baicalein 7-O-β-D-glucoside + UDP + H+ (EC 2.4.1.-; RXN-14238)
   enzyme: baicalein 7-O-glucosyltransferase, encoded by DCA444, DCA446
   follows step 1, 2

Genes (2): DCA444, DCA446
